L-glutamine biosynthesis III

Organism: Musa balbisiana
Source: MbalbisianaCyc enzyme list, placed on PMN pathways by enzyme name (computationally predicted pathway/genome database)

Reactions in order:
1. pyruvate + phosphate + ATP <=> H+ + phosphoenolpyruvate + AMP + diphosphate (EC 2.7.9.1; PYRUVATEORTHOPHOSPHATE-DIKINASE-RXN)
   enzyme: pyruvate phosphate dikinase, encoded by ITC1587_BCHR5_G14585, ITC1587_BCHR3_G07738, ITC1587_BCHR2_G03269
2. phosphoenolpyruvate + hydrogen carbonate => phosphate + oxaloacetate (EC 4.1.1.31; PEPCARBOX-RXN)
   enzyme: phosphoenolpyruvate carboxylase, encoded by ITC1587_BCHR10_G31124, ITC1587_BCHR6_G16077, ITC1587_BCHR6_G17607, ITC1587_BCHR4_G09086, ITC1587_BCHR1_G01818, ITC1587_BCHR9_G25599
3. acetyl-CoA + H2O + oxaloacetate => citrate + coenzyme A + H+ (EC 2.3.3.3, 2.3.3.16, 2.3.3.1; CITSYN-RXN)
   enzyme: citrate synthase, encoded by ITC1587_BCHR10_G30168, ITC1587_BCHR3_G05478, ITC1587_BCHR4_G10437
4. citrate <=> cis-aconitate + H2O (EC 4.2.1.3; ACONITATEDEHYDR-RXN)
   enzyme: aconitase, encoded by ITC1587_BCHR9_G28286, ITC1587_BCHR11_G31784, ITC1587_BCHR11_G33532, ITC1587_BCHR5_G11714
5. cis-aconitate + H2O <=> D-threo-isocitrate (EC 4.2.1.3; ACONITATEHYDR-RXN)
   enzyme: aconitase, encoded by ITC1587_BCHR9_G28286, ITC1587_BCHR11_G31784, ITC1587_BCHR11_G33532, ITC1587_BCHR5_G11714
6. D-threo-isocitrate + NADP+ <=> 2-oxoglutarate + CO2 + NADPH (EC 1.1.1.42; ISOCITDEH-RXN)
   enzyme: isocitrate dehydrogenase, encoded by ITC1587_BCHR10_G29810, ITC1587_BCHR2_G04975, ITC1587_BCHR2_G05155, ITC1587_BCHR2_G05156, ITC1587_BCHR7_G19860, ITC1587_BCHR4_G08462, ITC1587_BCHRUN_RANDOM_G38185, ITC1587_BCHR6_G17732, ITC1587_BCHR6_G18542, ITC1587_BCHR1_G00487, ITC1587_BCHR9_G25691
7. NAD+ + D-threo-isocitrate => 2-oxoglutarate + NADH + CO2 (EC 1.1.1.286, 1.1.1.41; ISOCITRATE-DEHYDROGENASE-NAD+-RXN)
   enzyme: isocitrate dehydrogenase, encoded by ITC1587_BCHR10_G29810, ITC1587_BCHR2_G04975, ITC1587_BCHR2_G05155, ITC1587_BCHR2_G05156, ITC1587_BCHR7_G19860, ITC1587_BCHR4_G08462, ITC1587_BCHRUN_RANDOM_G38185, ITC1587_BCHR6_G17732, ITC1587_BCHR6_G18542, ITC1587_BCHR1_G00487, ITC1587_BCHR9_G25691
   follows step 5
8. 2-oxoglutarate + L-glutamine + 2 reduced ferredoxin [iron-sulfur] cluster + 2 H+ => 2 L-glutamate + 2 oxidized ferredoxin [iron-sulfur] cluster (EC 1.4.7.1; GLUTAMATE-SYNTHASE-FERREDOXIN-RXN)
   enzyme: glutamate dehydrogenase (ferredoxin), encoded by ITC1587_BCHR2_G03722
   follows step 6
9. ammonium + L-glutamate + ATP => H+ + L-glutamine + ADP + phosphate (EC 6.3.1.2; GLUTAMINESYN-RXN)
   enzyme: glutamine synthetase, encoded by ITC1587_BCHR9_G26381, ITC1587_BCHR9_G26554, ITC1587_BCHRUN_RANDOM_G34656, ITC1587_BCHR3_G05824, ITC1587_BCHR3_G05994, ITC1587_BCHRUN_RANDOM_G37508, ITC1587_BCHR3_G07318, ITC1587_BCHR1_G01332, ITC1587_BCHR1_G01969, ITC1587_BCHR8_G24755

Genes (38): ITC1587_BCHR5_G14585, ITC1587_BCHR3_G07738, ITC1587_BCHR2_G03269, ITC1587_BCHR10_G31124, ITC1587_BCHR6_G16077, ITC1587_BCHR6_G17607, ITC1587_BCHR4_G09086, ITC1587_BCHR1_G01818, ITC1587_BCHR9_G25599, ITC1587_BCHR10_G30168, ITC1587_BCHR3_G05478, ITC1587_BCHR4_G10437, ITC1587_BCHR9_G28286, ITC1587_BCHR11_G31784, ITC1587_BCHR11_G33532, ITC1587_BCHR5_G11714, ITC1587_BCHR10_G29810, ITC1587_BCHR2_G04975, ITC1587_BCHR2_G05155, ITC1587_BCHR2_G05156, ITC1587_BCHR7_G19860, ITC1587_BCHR4_G08462, ITC1587_BCHRUN_RANDOM_G38185, ITC1587_BCHR6_G17732, ITC1587_BCHR6_G18542, ITC1587_BCHR1_G00487, ITC1587_BCHR9_G25691, ITC1587_BCHR2_G03722, ITC1587_BCHR9_G26381, ITC1587_BCHR9_G26554, ITC1587_BCHRUN_RANDOM_G34656, ITC1587_BCHR3_G05824, ITC1587_BCHR3_G05994, ITC1587_BCHRUN_RANDOM_G37508, ITC1587_BCHR3_G07318, ITC1587_BCHR1_G01332, ITC1587_BCHR1_G01969, ITC1587_BCHR8_G24755

Identifier: PWY-6549
Synonyms: L-glutamine biosynthesis (nitrogen remobilization from senescing leaves); glutamine biosynthesis (nitrogen remobilization from senescing leaves)
Pathway class: L-glutamine Biosynthesis
Linked pathways: pyruvate -> alanine degradation III
Evidence in the reference record: experimental
References: PMID 20202167

Summary (from the reference record of this pathway):
General Background In plants, the protein levels in seeds influence seed survival in natural settings and help determine the seeds' nutritional value and processing properties when they are grown for human and animal consumption. A large fraction of this protein content may be derived from the remobilization of nitrogen from proteins in senescing leaves [PMID 11244107, 16690166, 17244043]. This nitrogen can be transported in the form of amino acids, prinicipally glutamine, through the phloem. Improving the efficiency of this process could lead to the production of seed-based crops with higher protein levels [PMID 20202167]. One of the enzymes in this pathway, pyruvate, orthodiphosphate dikinase (PPDK), plays a prominent role in photosynthesis in C4 plants such as Zea mays (maize), yet it is also expressed in C3 plants, such as Arabidopsis thaliana col. This pathway may help to explain the physiological function of PPDK in C3 plants [PMID 20202167]. Interestingly, in all plant species studied to date, both a cytosolic and a chloroplastic isoform of the PPDK enzyme are generated from alternative promoters upstream of the same chromosomal locus. Over-expression of the cytosolic form of this enzyme in Arabidopsis during senescence can lead to an increase in seed weight and seed nitrogen content indicating that this form of the enzyme may be important for nitrogen remobilization [PMID 20202167]. About This Pathway Portions of this pathway likely occurs in several subcellular compartments, notably, the cytosol, mitochondria, and chloroplast. The pyruvate that initally feeds into this pathway may be derived from the deamination of some amino acids, such as threonine, glycine, serine, alanine, and cysteine. Starting with pyruvate, after the sequential activities of cytosolic PPDK and PEP carboxylase, the oxaloacetate (OAA) produced can flow into the TCA cycle in the mitochondria where it can be converted to citrate. The citrate may be metabolized in the mitochondria or the cytosol by aconitase. The subsequent transformation of isocitrate into 2-oxoglutarate can be catalyzed by NAD+-dependent isocitrate dehydrogenase in the mitochondria [PMID 16527867] or by NADP+-dependent isocitrate dehydrogenase in the cytosol [PMID 20199623, 20202167]. In the chloroplast, this 2-oxoglutarate carbon skeleton can then be transformed into a nitrogen-transporting amino acid by the activities of glutamate synthase and glutamine synthase. The resulting L-glutamine can then be exported to seeds through the phloem [PMID 20202167].
